L-histidine biosynthesis in Dongibacter bovis

Class: Amino-acid biosynthesis. Proteins placed by automatic annotation (unreviewed entries).

Sub-pathway: L-histidine from 5-phospho-alpha-D-ribose 1-diphosphate
Step 1 of 9: ATP phosphoribosyltransferase (EC 2.4.2.17). Genes: hisG (HF878_01040, A0A848B6D6)
  1-(5-phospho-beta-D-ribosyl)-ATP + diphosphate = 5-phospho-alpha-D-ribose 1-diphosphate + ATP [RHEA:18473]
Step 3 of 9: phosphoribosyl-AMP cyclohydrolase (EC 3.5.4.19); phosphoribosyl-ATP diphosphatase (EC 3.6.1.31). Genes: hisI (HF878_01075, A0A848B1I8)
  1-(5-phospho-beta-D-ribosyl)-5'-AMP + H2O = 1-(5-phospho-beta-D-ribosyl)-5-[(5-phospho-beta-D-ribosylamino)methylideneamino]imidazole-4-carboxamide [RHEA:20049]
  1-(5-phospho-beta-D-ribosyl)-ATP + H2O = 1-(5-phospho-beta-D-ribosyl)-5'-AMP + diphosphate + H(+) [RHEA:22828]
Step 4 of 9: 1-(5-phosphoribosyl)-5-[(5-phosphoribosylamino)methylideneamino]imidazole-4-carboxamide isomerase (EC 5.3.1.16). Genes: hisA (HF878_01065, A0A848B9Q5)
  1-(5-phospho-beta-D-ribosyl)-5-[(5-phospho-beta-D-ribosylamino)methylideneamino]imidazole-4-carboxamide = 5-[(5-phospho-1-deoxy-D-ribulos-1-ylimino)methylamino]-1-(5-phospho-beta-D-ribosyl)imidazole-4-carboxamide [RHEA:15469]
Step 5 of 9: imidazole glycerol-phosphate synthase (EC 4.3.2.10). Genes: hisF (HF878_01070, A0A848B4K2)
  5-[(5-phospho-1-deoxy-D-ribulos-1-ylimino)methylamino]-1-(5-phospho-beta-D-ribosyl)imidazole-4-carboxamide + L-glutamine = D-erythro-1-(imidazol-4-yl)glycerol 3-phosphate + 5-amino-1-(5-phospho-beta-D-ribosyl)imidazole-4-carboxamide + L-glutamate + H(+) [RHEA:24793]
Step 5 of 9: imidazole glycerol-phosphate synthase (EC 4.3.2.10); glutaminase (EC 3.5.1.2). Genes: hisH (HF878_01060, A0A848B3L5)
  5-[(5-phospho-1-deoxy-D-ribulos-1-ylimino)methylamino]-1-(5-phospho-beta-D-ribosyl)imidazole-4-carboxamide + L-glutamine = D-erythro-1-(imidazol-4-yl)glycerol 3-phosphate + 5-amino-1-(5-phospho-beta-D-ribosyl)imidazole-4-carboxamide + L-glutamate + H(+) [RHEA:24793]
  L-glutamine + H2O = L-glutamate + NH4(+) [RHEA:15889]
Step 6 of 9: imidazoleglycerol-phosphate dehydratase (EC 4.2.1.19). Genes: hisB (HF878_01055, A0A848B7Y8)
  D-erythro-1-(imidazol-4-yl)glycerol 3-phosphate = 3-(imidazol-4-yl)-2-oxopropyl phosphate + H2O [RHEA:11040]
Step 7 of 9: histidinol-phosphate transaminase (EC 2.6.1.9). Genes: hisC (HF878_01050, A0A848B7P4)
  L-histidinol phosphate + 2-oxoglutarate = 3-(imidazol-4-yl)-2-oxopropyl phosphate + L-glutamate [RHEA:23744]
Step 8 of 9: histidinol-phosphatase (EC 3.1.3.15). Genes: HF878_07560 (A0A848BA62), HF878_08565 (A0A848BBP8)
  L-histidinol phosphate + H2O = L-histidinol + phosphate [RHEA:14465]
Step 9 of 9: histidinol dehydrogenase (EC 1.1.1.23). Genes: hisD (HF878_01045, A0A848B2H0)
  L-histidinol + 2 NAD(+) + H2O = L-histidine + 2 NADH + 3 H(+) [RHEA:20641]

Not placed at a step:
Other members. Genes: hisZ (HF878_01030, A0A848B1J4)
